Pathway: Cyanoamino acid metabolism - Janthinobacterium sp. HH102
KEGG pathway jah00460
Organism: Janthinobacterium sp. HH102 (Prokaryotes > Bacteria > Betaproteobacteria > Janthinobacterium)
Genes are placed on KEGG's reference pathway by orthology. The organism may not use every step.
Class: Metabolism > Metabolism of other amino acids

Reactions
L-Asparagine => L-Aspartate. L-Asparagine + H2O <=> L-Aspartate + Ammonia (R00485, EC 3.5.1.1). Catalysed by L-asparaginase: ansA (JAB4_000530).
3-Cyano-L-alanine => gamma-Glutamyl-beta-cyanoalanine. 3-Cyano-L-alanine + L-Glutamate <=> gamma-Glutamyl-beta-cyanoalanine + H2O (R03970, EC 2.3.2.2). Catalysed by gamma-glutamyltranspeptidase / glutathione hydrolase: ggt (JAB4_017460).
3-Aminopropiononitrile => gamma-Glutamyl-beta-aminopropiononitrile. 3-Aminopropiononitrile + L-Glutamate <=> gamma-Glutamyl-beta-aminopropiononitrile + H2O (R03971, EC 2.3.2.2). Catalysed by gamma-glutamyltranspeptidase / glutathione hydrolase: ggt.
Dhurrin => (S)-4-Hydroxymandelonitrile. Dhurrin + H2O <=> (S)-4-Hydroxymandelonitrile + beta-D-Glucose (R10035, EC 3.2.1.21). Catalysed by beta-glucosidase: nagZ_1 (JAB4_034460); beta-glucosidase: gghA (JAB4_017270).
Glycine <=> L-Serine. 5,10-Methylenetetrahydrofolate + Glycine + H2O <=> Tetrahydrofolate + L-Serine (R00945, EC 2.1.2.1). Catalysed by glycine hydroxymethyltransferase: glyA (JAB4_019300).
Prunasin => Mandelonitrile. Prunasin + H2O <=> Mandelonitrile + D-Glucose (R02558, EC 3.2.1.21). Catalysed by beta-glucosidase: nagZ_1; beta-glucosidase: gghA.
Amygdalin => Prunasin. Prunasin + D-Glucose <=> Amygdalin + H2O (R02985, EC 3.2.1.21). Catalysed by beta-glucosidase: nagZ_1; beta-glucosidase: gghA.
Lotaustralin => (2R)-2-Hydroxy-2-methylbutanenitrile. Lotaustralin + H2O <=> (2R)-2-Hydroxy-2-methylbutanenitrile + beta-D-Glucose (R10039, EC 3.2.1.21). Catalysed by beta-glucosidase: nagZ_1; beta-glucosidase: gghA.
Linamarin => Acetone cyanohydrin. Linamarin + H2O <=> Acetone cyanohydrin + beta-D-Glucose (R10040, EC 3.2.1.21). Catalysed by beta-glucosidase: nagZ_1; beta-glucosidase: gghA.
